Organism: Solanum lycopersicum
Source: PlantRegMap
Method: promoter motif matches that lie in conserved elements or pass the FunTFBS conservation filter

Targets with a functional binding site (FunTFBS) (11):
Solyc00g154480.1, Solyc01g108280.2, Solyc01g112350.2, Solyc02g084500.2, Solyc05g045720.1, Solyc06g068320.2, Solyc07g045310.2, Solyc08g023250.1, Solyc08g048560.2, Solyc11g062300.1, Solyc12g005240.1

Targets with a motif in a conserved element (103):
Solyc01g108910.2, Solyc06g008760.1, Solyc06g009370.2, Solyc02g036300.2, Solyc02g078750.2, Solyc06g068600.2, Solyc11g012930.1, Solyc11g011190.1, Solyc02g011780.1, Solyc06g051080.2, Solyc01g097910.2, Solyc06g082300.2, Solyc05g010430.2, Solyc09g050120.1, Solyc01g060490.2, Solyc04g009940.2, Solyc03g082900.2, Solyc03g081190.1, Solyc09g092110.2, Solyc08g074370.2, Solyc12g009440.1, Solyc03g120160.1, Solyc01g056780.2, Solyc03g115870.2, Solyc01g109040.2,
Solyc03g113260.1, Solyc06g054260.1, Solyc08g029290.1, Solyc04g074750.2, Solyc08g061460.1, Solyc01g017140.1, Solyc06g068140.2, Solyc04g050540.2, Solyc02g071570.2, Solyc06g048530.2, Solyc08g075750.2, Solyc04g055180.2, Solyc06g005630.1, Solyc02g088750.1, Solyc06g082940.2, Solyc03g081200.1, Solyc02g070690.1, Solyc09g014520.2, Solyc10g017900.1, Solyc01g111050.2, Solyc07g065230.1, Solyc11g044660.1, Solyc09g083190.2, Solyc01g111790.1, Solyc04g007370.2,
Solyc04g007210.2, Solyc07g056020.2, Solyc07g005540.1, Solyc01g007750.2, Solyc11g072780.1, Solyc07g008030.1, Solyc04g008610.2, Solyc08g080190.2, Solyc11g020610.1, Solyc12g042950.1, Solyc04g080390.2, Solyc00g125980.1, Solyc06g062780.2, Solyc08g077120.2, Solyc01g106470.2, Solyc04g010060.2, Solyc05g009570.2, PIP2-7, Solyc01g095190.1, Solyc05g014310.2, Solyc01g080020.2, Solyc08g077130.2, Solyc09g040190.1, Solyc11g008360.1, Solyc10g055570.1,
formin-I2I, Solyc11g030800.1, Solyc02g093620.1, PsbQ, Solyc05g009310.2, Solyc12g098730.1, Solyc10g050720.1, Solyc03g118530.2, CAB11, Solyc06g051200.2, Solyc04g051000.1, Solyc07g041720.1, Solyc11g039900.1, Solyc02g021210.1, Solyc03g115260.1, Solyc01g103330.2, Solyc11g007640.1, Solyc12g013700.1, Solyc01g095690.2, Solyc10g039220.1, Solyc10g047400.1, Solyc09g010960.2, Solyc02g085710.2, Solyc05g015610.2, Solyc11g069450.1,
Solyc07g006240.2, Solyc01g059910.2, Solyc11g063610.1

Regulon: Solyc11g006720.1 targets
